A KEGG organism pathway
Organism: Streptomyces decoyicus (Prokaryotes > Bacteria > Actinomycetota > Streptomyces)
Projected from a reference pathway through KEGG orthologs, so not all of it need apply to this organism.

## Reactions
  Acarbose => Acarbose 7IV-phosphate. ATP + Acarbose <=> ADP + Acarbose 7IV-phosphate (R11184, EC 2.7.1.187). Catalysed by acarbose 7IV-phosphotransferase: K7C20_31055.
  D-Glucose 1-phosphate => dTDP-glucose. dTTP + D-Glucose 1-phosphate <=> Diphosphate + dTDP-glucose (R02328, EC 2.7.7.24). Catalysed by glucose-1-phosphate thymidylyltransferase: K7C20_32680.
  dTDP-glucose => dTDP-4-oxo-6-deoxy-D-glucose. dTDP-glucose <=> dTDP-4-oxo-6-deoxy-D-glucose + H2O (R06513, EC 4.2.1.46). Catalysed by dTDP-glucose 4,6-dehydratase: rfbB (K7C20_32505).

Name of this pathway: Acarbose and validamycin biosynthesis - Streptomyces decoyicus
KEGG pathway sdw00525
Class: Metabolism > Biosynthesis of other secondary metabolites
